Malonyl-CoA biosynthesis in Laetiporus sulphureus 93-53

Class: Lipid metabolism. Proteins placed by automatic annotation (unreviewed entries).

Sub-pathway: malonyl-CoA from acetyl-CoA
Step 1 of 1: biotin carboxylase (EC 6.3.4.14); acetyl-CoA carboxylase (EC 6.4.1.2). Genes: LAESUDRAFT_724944 (A0A165EPE4)
  N(6)-biotinyl-L-lysyl-[protein] + hydrogencarbonate + ATP = N(6)-carboxybiotinyl-L-lysyl-[protein] + ADP + phosphate + H(+) [RHEA:13501]
  hydrogencarbonate + acetyl-CoA + ATP = malonyl-CoA + ADP + phosphate + H(+) [RHEA:11308]
